Organism: Flammeovirga pectinis. Proteins placed by automatic annotation (unreviewed entries).

Sub-pathway: D-ribose 5-phosphate from beta-D-ribopyranose
Step 2 of 2: ribokinase (EC 2.7.1.15). Genes: rbsK (EI427_16245, A0A3Q9FQL8)
  D-ribose + ATP = D-ribose 5-phosphate + ADP + H(+) [RHEA:13697]

Pathway: D-ribose degradation (carbohydrate metabolism) in Flammeovirga pectinis.
